A KEGG organism pathway
Organism: Paenibacillus kribbensis (Prokaryotes > Bacteria > Bacilli > Paenibacillus)
Projected from a reference pathway through KEGG orthologs, so not all of it need apply to this organism.

[Reactions]
* Anthraniloyl-CoA => 2-Methylquinolin-4-ol. Anthraniloyl-CoA + 2 Malonyl-CoA <=> 2-Methylquinolin-4-ol + 3 CO2 + 3 CoA (R12049, EC 2.3.1.-). Catalysed by acyl carrier protein: B4V02_15530.
* Phosphoenolpyruvate <=> 3-Phosphonopyruvate (R00661, EC 5.4.2.9). Catalysed by phosphoenolpyruvate phosphomutase: B4V02_16725, B4V02_00175.
* 3-Phosphonopyruvate => Phosphonoacetaldehyde. 3-Phosphonopyruvate <=> Phosphonoacetaldehyde + CO2 (R04053, EC 4.1.1.82). Catalysed by phosphonopyruvate decarboxylase: B4V02_00180, B4V02_16730.

This pathway is Biosynthesis of various antibiotics - Paenibacillus kribbensis.
KEGG pathway pkb00998
Class: Metabolism > Biosynthesis of other secondary metabolites
